KBase model GCF_000011205.1: Exchange and demand reactions
Organism: Sulfurisphaera tokodaii str. 7
58 reactions.

Boundary reactions, extracellular space, leaves the system: CO2; Gly-Gln; Gly-Tyr; Gly-Phe; Amylotriose; ala-L-asp-L; Gly-Cys; Thiamin; ala-L-glu-L; Gly-Leu; Nitrate; Cytosine; Hg2+; D-Mannose; gly-glu-L; met-L-ala-L; Maltose; Ubiquinone-8; Ala-His; Uracil; Gly-Met; Taurine; Cys-Gly; Spermidine; Maltohexaose; Ubiquinol-8; ala-L-Thr-L; Ala-Gln; Cd2+; gly-pro-L; L-alanylglycine; Ala-Leu; gly-asn-L; gly-asp-L; PPi; Putrescine; Pb; L-Proline; Allantoin.

Boundary reactions, extracellular space, both ways: Co2+; Mg; Mn2+; Cl-; Zn2+; fe3; D-Glucose; NH3; Phosphate; Ca2+; K+; O2; H+; H2O; Cu2+; Sulfate.

Boundary reactions, cytosol, leaves the system: glycogen(n-1); S-Adenosyl-4-methylthio-2-oxobutanoate; Biomass.